Pathway: Glioma - Pteropus vampyrus (large flying fox)
KEGG pathway pvp05214
Organism: Pteropus vampyrus (large flying fox) (Eukaryotes > Animals > Mammals > Chiroptera)
Derived from the reference map by orthology, which does not show that the pathway is active here.
Class: Human Diseases > Cancer: specific types

Gliomas are the most common of the primary brain tumors and account for more than 40% of all central nervous system neoplasms. Gliomas include tumours that are composed predominantly of astrocytes (astrocytomas), oligodendrocytes (oligodendrogliomas), mixtures of various glial cells (for example,oligoastrocytomas) and ependymal cells (ependymomas). The most malignant form of infiltrating astrocytoma - glioblastoma multiforme (GBM) - is one of the most aggressive human cancers. GBM may develop de novo (primary glioblastoma) or by progression from low-grade or anaplastic astrocytoma (secondary glioblastoma). Primary glioblastomas develop in older patients and typically show genetic alterations (EGFR amplification, p16/INK4a deletion, and PTEN mutations) at frequencies of 24-34%. Secondary glioblastomas develop in younger patients and frequently show overexpression of PDGF and CDK4 as well as p53 mutations (65%) and loss of Rb playing major roles in such transformations. Loss of PTEN has been implicated in both pathways, although it is much more common in the pathogenesis of primary GBM.

## Interactions and regulation (reference wiring, genes placed by orthology)
Key: -> activation, -| inhibition, => induced expression, =| repressed expression, --- binding, -+- dissociation, ..> indirect effect, -/- lost interaction, ... state change.
EGF -> 105306141 [EGFR]
105306141 [EGFR] -> PLCG1/PLCG2; SHC1 group (SHC1, SHC2, SHC3, SHC4) (phosphorylation)
105306141 [EGFR] -> PIK3CD group (PIK3CD, PIK3CA, PIK3CB, PIK3R2, PIK3R1, 105297140 [PIK3R1_2_3])
PLCG1/PLCG2 -> D-myo-Inositol 1,4,5-trisphosphate; Diacylglycerol
Diacylglycerol -> PRKCA/PRKCG/105308818 [PRKCB]
PRKCA/PRKCG/105308818 [PRKCB] -> HRAS/KRAS/NRAS (indirect effect)
HRAS/KRAS/NRAS -> BRAF/RAF1/ARAF; PIK3CD group
PIK3CD group -> Phosphatidylinositol-3,4,5-trisphosphate
Phosphatidylinositol-3,4,5-trisphosphate -> AKT3/AKT1/105300159 [AKT]
AKT3/AKT1/105300159 [AKT] -> MTOR (phosphorylation)
BRAF/RAF1/ARAF -> MAP2K1/MAP2K2 (phosphorylation)
MAP2K1/MAP2K2 -> MAPK1/MAPK3 (phosphorylation)
SHC1 group -> GRB2
GRB2 -> SOS1/SOS2
SOS1/SOS2 -> HRAS/KRAS/NRAS
TGFA -> 105306141 [EGFR]
PDGFA/PDGFB -> PDGFRA/PDGFRB
PDGFRA/PDGFRB -> PLCG1/PLCG2; SHC1 group (phosphorylation)
PDGFRA/PDGFRB -> PIK3CD group
IGF1 -> IGF1R
IGF1R -> PLCG1/PLCG2; SHC1 group (phosphorylation)
IGF1R -> PIK3CD group
Calcium cation -> CALM1 group (CALM1, CALM2, CALM3, CALML6, CALML4, 105299180 [CALM]); PRKCA/PRKCG/105308818 [PRKCB]
CALM1 group -> CAMK1D group (CAMK1D, CAMK1, CAMK1G, CAMK2G, CAMK2A, CAMK2D, CAMK2B, CAMK4)
CAMK1D group -> HRAS/KRAS/NRAS (indirect effect)
MDM2 -| TP53
TP53 => CDKN1A
CDKN1A -| the complex of 105307128 [CCND1] + CDK4/CDK6
the complex of 105307128 [CCND1] + CDK4/CDK6 phosphorylates RB1
RB1 -+- E2F1/E2F2/E2F3
PTEN -/- Phosphatidylinositol-3,4,5-trisphosphate
D-myo-Inositol 1,4,5-trisphosphate -> PLCG1/PLCG2
TP53 -/- CDKN1A; GADD45A/GADD45G/GADD45B; BAX; 105301000 [BAK]/111728746 [BAK]; DDB2; POLK
the complex of 105307128 [CCND1] + CDK4/CDK6 phosphorylates RB1

## Genes
PIK3CD (105307215): phosphatidylinositol 4,5-bisphosphate 3-kinase catalytic subunit delta isoform isoform X1 [K00922; EC 2.7.1.153]
PIK3CA (105307575): phosphatidylinositol 4,5-bisphosphate 3-kinase catalytic subunit alpha isoform [K00922; EC 2.7.1.153]
PIK3CB (105308956): phosphatidylinositol 4,5-bisphosphate 3-kinase catalytic subunit beta isoform isoform X2 [K00922; EC 2.7.1.153]
PTEN (105293112): phosphatidylinositol 3,4,5-trisphosphate 3-phosphatase and dual-specificity protein phosphatase PTEN isoform X2 [K01110; EC 3.1.3.16, 3.1.3.48, 3.1.3.67]
PLCG1 (105296521): 1-phosphatidylinositol 4,5-bisphosphate phosphodiesterase gamma-1 [K01116; EC 3.1.4.11]
CDK4 (105307393): cyclin-dependent kinase 4 isoform X2 [K02089; EC 2.7.11.22]
CDK6 (105294446): cyclin-dependent kinase 6 isoform X1 [K02091; EC 2.7.11.22]
BAX (105301762): apoptosis regulator BAX isoform X1 [K02159]
CALM1 (105290127): calmodulin-1 [K02183]
CALM2 (105292913): calmodulin-2 isoform X1 [K02183]
CALM3 (105297322): calmodulin-3 [K02183]
105299180: calmodulin [K02183]
CALML6 (105303606): calmodulin-like protein 6 [K02183]
CALML4 (105309689): LOW QUALITY PROTEIN: calmodulin-like protein 4 [K02183]
PIK3R2 (105296605): phosphatidylinositol 3-kinase regulatory subunit beta [K02649]
105297140: phosphatidylinositol 3-kinase regulatory subunit gamma isoform X1 [K02649]
PIK3R1 (105299371): phosphatidylinositol 3-kinase regulatory subunit alpha isoform X3 [K02649]
PRKCA (105297702): protein kinase C alpha type isoform X1 [K02677; EC 2.7.11.13]
HRAS (105305933): GTPase HRas isoform X1 [K02833]
SOS1 (105292949): son of sevenless homolog 1 isoform X1 [K03099]
SOS2 (105309535): son of sevenless homolog 2 [K03099]
POLK (105302177): DNA polymerase kappa isoform X1 [K03511; EC 2.7.7.7]
EGF (105293045): LOW QUALITY PROTEIN: pro-epidermal growth factor [K04357]
PDGFA (105294593): platelet-derived growth factor subunit A [K04359]
105306141: epidermal growth factor receptor-like [K04361; EC 2.7.10.1]
PDGFRA (105293808): platelet-derived growth factor receptor alpha [K04363; EC 2.7.10.1]
GRB2 (105293353): growth factor receptor-bound protein 2 isoform X1 [K04364]
BRAF (105291659): serine/threonine-protein kinase B-raf isoform X1 [K04365; EC 2.7.11.1]
RAF1 (105299021): RAF proto-oncogene serine/threonine-protein kinase isoform X1 [K04366; EC 2.7.11.1]
MAP2K1 (105309827): dual specificity mitogen-activated protein kinase kinase 1 isoform X1 [K04368; EC 2.7.12.2]
MAP2K2 (105306744): dual specificity mitogen-activated protein kinase kinase 2 [K04369; EC 2.7.12.2]
MAPK1 (105289326): mitogen-activated protein kinase 1 isoform X2 [K04371; EC 2.7.11.24]
MAPK3 (105304566): mitogen-activated protein kinase 3 isoform X1 [K04371; EC 2.7.11.24]
GADD45A (105295887): growth arrest and DNA damage-inducible protein GADD45 alpha [K04402]
GADD45G (105300252): growth arrest and DNA damage-inducible protein GADD45 gamma [K04402]
GADD45B (105300424): growth arrest and DNA damage-inducible protein GADD45 beta [K04402]
TP53 (105291226): cellular tumor antigen p53 isoform X1 [K04451]
AKT3 (105298702): RAC-gamma serine/threonine-protein kinase isoform X1 [K04456; EC 2.7.11.1]
105300159: RAC-beta serine/threonine-protein kinase isoform X2 [K04456; EC 2.7.11.1]
AKT1 (105303899): RAC-alpha serine/threonine-protein kinase [K04456; EC 2.7.11.1]
105307128: G1/S-specific cyclin-D1 [K04503]
CAMK2G (105288866): calcium/calmodulin-dependent protein kinase type II subunit gamma isoform X2 [K04515; EC 2.7.11.17]
CAMK2A (105299441): calcium/calmodulin-dependent protein kinase type II subunit alpha [K04515; EC 2.7.11.17]
CAMK2D (105302767): calcium/calmodulin-dependent protein kinase type II subunit delta [K04515; EC 2.7.11.17]
CAMK2B (105308762): calcium/calmodulin-dependent protein kinase type II subunit beta [K04515; EC 2.7.11.17]
IGF1R (105290270): insulin-like growth factor 1 receptor [K05087; EC 2.7.10.1]
PDGFRB (105299436): platelet-derived growth factor receptor beta isoform X1 [K05089; EC 2.7.10.1]
IGF1 (105310714): insulin-like growth factor I isoform X3 [K05459]
PLCG2 (105289863): 1-phosphatidylinositol 4,5-bisphosphate phosphodiesterase gamma-2 [K05859; EC 3.1.4.11]
CAMK4 (105295473): calcium/calmodulin-dependent protein kinase type IV isoform X1 [K05869; EC 2.7.11.17]
SHC1 (105296379): SHC-transforming protein 1 isoform X3 [K06279]
RB1 (105300023): retinoblastoma-associated protein [K06618]
E2F3 (105293923): transcription factor E2F3 isoform X1 [K06620]
CDKN1A (105288383): cyclin-dependent kinase inhibitor 1 [K06625]
MDM2 (105301329): E3 ubiquitin-protein ligase Mdm2 [K06643; EC 2.3.2.27]
MTOR (105294429): serine/threonine-protein kinase mTOR [K07203; EC 2.7.11.1]
KRAS (105294059): GTPase KRas isoform X2 [K07827]
NRAS (105296550): GTPase NRas isoform X1 [K07828]
TGFA (105295757): protransforming growth factor alpha isoform X1 [K08774]
CAMK1D (105291722): calcium/calmodulin-dependent protein kinase type 1D [K08794; EC 2.7.11.17]
CAMK1 (105299053): calcium/calmodulin-dependent protein kinase type 1 isoform X1 [K08794; EC 2.7.11.17]
CAMK1G (105300298): calcium/calmodulin-dependent protein kinase type 1G [K08794; EC 2.7.11.17]
ARAF (105305459): serine/threonine-protein kinase A-Raf isoform X8 [K08845; EC 2.7.11.1]
E2F2 (105290449): transcription factor E2F2 isoform X1 [K09389]
DDB2 (105290030): DNA damage-binding protein 2 isoform X1 [K10140]
105301000: bcl-2 homologous antagonist/killer [K14021]
111728746: bcl-2 homologous antagonist/killer-like [K14021]
PDGFB (105298078): platelet-derived growth factor subunit B isoform X1 [K17386]
SHC2 (105302278): SHC-transforming protein 2 [K17447]
SHC3 (105300265): SHC-transforming protein 3 [K17448]
SHC4 (105288811): SHC-transforming protein 4 [K17449]
E2F1 (105304277): transcription factor E2F1 [K17454]
105308818: protein kinase C beta type [K19662; EC 2.7.11.13]
PRKCG (105309462): protein kinase C gamma type [K19663; EC 2.7.11.13]
